RNA degradation - Atta colombica
KEGG pathway acoc03018
Organism: Atta colombica (Eukaryotes > Animals > Insects > Hymenoptera)
Projected from a reference pathway through KEGG orthologs, so not all of it need apply to this organism.
Only part of this genome's gene assignments is listed here.
Class: Genetic Information Processing > Folding, sorting and degradation

[Genes]
Pfk (108694486): ATP-dependent 6-phosphofructokinase isoform X1 [K00850; EC 2.7.1.11]
PNPase (108687239): polyribonucleotide nucleotidyltransferase 1, mitochondrial [K00962; EC 2.7.7.8]
108692596: poly(A)-specific ribonuclease PARN-like [K01148; EC 3.1.13.4]
108693577: poly(A)-specific ribonuclease PARN-like domain-containing protein 1 isoform X1 [K01148; EC 3.1.13.4]
108688960: alpha-enolase-like [K01689; EC 4.2.1.11]
Eno (108690358): enolase [K01689; EC 4.2.1.11]
108693655: non-canonical poly(A) RNA polymerase PAPD5-like [K03514; EC 2.7.7.19]
Rrp45 (108693083): exosome complex component RRP45 [K03678]
Naam (108689532): exosome complex component RRP4 [K03679]
Hsc70-5 (108694863): molecular chaperone DnaK [K04043]
108693193: 60 kDa heat shock protein, mitochondrial-like [K04077; EC 5.6.1.7]
Cnot4 (108688151): alpha-protein kinase 1 isoform X1 [K10643; EC 2.3.2.27]
Ski6 (108685253): exosome complex component RRP41 [K11600]
PAN2 (108687716): PAB-dependent poly(A)-specific ribonuclease subunit PAN2 [K12571; EC 3.1.13.4]
Not3 (108692996): CCR4-NOT transcription complex subunit 3 [K12580]
Pop2 (108692223): CCR4-NOT transcription complex subunit 7/8 [K12581]
Dcps (108691026): m7GpppX diphosphatase [K12584; EC 3.6.1.59]
108684593: exosome complex component RRP43 [K12586]
108694153: exosome complex component MTR3 [K12587]
Rrp42 (108688839): exosome complex component RRP42 [K12589]
Rrp46 (108687285): exosome complex component RRP46 [K12590]
Rrp6 (108687853): exosome complex exonuclease RRP6 [K12591; EC 3.1.13.-]
108691195: exosome complex protein LRP1 [K12592]
Mpp6 (108694033): M-phase phosphoprotein 6, animal type [K12593]
Mtr4 (108692882): superkiller viralicidic activity 2-like 2 [K12598; EC 5.6.2.6]
tst (108684337): helicase SKI2W [K12599; EC 5.6.2.6]
108690792: superkiller protein 3 [K12600]
108692725: WD repeat-containing protein 61 [K12602]
twin (108690970): CCR4-NOT transcription complex subunit 6-like [K12603; EC 3.1.13.4]
Not1 (108694182): CCR4-NOT transcription complex subunit 1 [K12604]
108691642: CCR4-NOT transcription complex subunit 2 [K12605]
Rcd-1 (108688018): CCR4-NOT transcription complex subunit 9 [K12606]
Not10 (108693636): CCR4-NOT transcription complex subunit 10 [K12607]
DCP1 (108689999): mRNA-decapping enzyme 1B [K12611; EC 3.-.-.-]
DCP2 (108690075): m7GpppN-mRNA hydrolase [K12613; EC 3.6.1.62]
me31B (108691490): putative ATP-dependent RNA helicase me31b [K12614; EC 5.6.2.7]
Ge-1 (108684116): enhancer of mRNA-decapping protein 4 [K12616]
Patr-1 (108684187): DNA topoisomerase 2-associated protein PAT1 [K12617]
pcm (108690180): 5'-3' exoribonuclease 1 [K12618; EC 3.1.13.-]
Rat1 (108684782): 5'-3' exoribonuclease 2 [K12619; EC 3.1.13.-]
LSm1 (108686723): U6 snRNA-associated Sm-like protein LSm1 [K12620]
108687530: U6 snRNA-associated Sm-like protein LSm2 [K12621]
LSm3 (108689544): U6 snRNA-associated Sm-like protein LSm3 [K12622]
108685650: U6 snRNA-associated Sm-like protein LSm4 [K12623]
108686620: U6 snRNA-associated Sm-like protein LSm5 [K12624]
108694989: U6 snRNA-associated Sm-like protein LSm6 [K12625]
LSm7 (108685436): U6 snRNA-associated Sm-like protein LSm7 [K12626]
108684477: U6 snRNA-associated Sm-like protein LSm8 [K12627]
108687558: ATP-dependent RNA helicase DHX36 isoform X1 [K14442; EC 5.6.2.6]
